Organism: Marinobacterium aestuarii ST58-10, genome GCF_001651805.1 (Gammaproteobacteria); 8 of 12 orthologous groups of one pathway present.

- AtpA, FoF1-type ATP synthase, alpha subunit (COG0056; EC 7.1.2.2): A8C75_RS22735 (WP_067386816.1, 514 aa)
  ATP + H2O + 4 H(+)(in) = ADP + phosphate + 5 H(+)(out)
- AtpD, FoF1-type ATP synthase, beta subunit (COG0055; EC 7.1.2.2): A8C75_RS22725 (WP_067289252.1, 458 aa)
  ATP + H2O + 4 H(+)(in) = ADP + phosphate + 5 H(+)(out)
- AtpG, FoF1-type ATP synthase, gamma subunit (COG0224; EC 7.1.2.2): A8C75_RS22730 (WP_067289249.1, 287 aa)
  ATP + H2O + 4 H(+)(in) = ADP + phosphate + 5 H(+)(out)
- AtpH, FoF1-type ATP synthase, delta subunit (COG0712; EC 7.1.2.2): A8C75_RS22740 (WP_067387608.1, 178 aa)
  ATP + H2O + 4 H(+)(in) = ADP + phosphate + 5 H(+)(out)
- AtpC, FoF1-type ATP synthase, epsilon subunit (COG0355; EC 7.1.2.2): A8C75_RS22720 (WP_067289254.1, 141 aa)
  ATP + H2O + 4 H(+)(in) = ADP + phosphate + 5 H(+)(out)
- AtpB, FoF1-type ATP synthase, membrane subunit a (COG0356; EC 7.1.2.2): A8C75_RS22755 (WP_067386818.1, 273 aa)
  ATP + H2O + 4 H(+)(in) = ADP + phosphate + 5 H(+)(out)
- AtpF, FoF1-type ATP synthase, membrane subunit b or b' (COG0711; EC 7.1.2.2): A8C75_RS22745 (WP_067289244.1, 156 aa)
  ATP + H2O + 4 H(+)(in) = ADP + phosphate + 5 H(+)(out)
- AtpI, FoF1-type ATP synthase accessory protein AtpI (COG3312; EC 7.1.2.2): A8C75_RS22760 (WP_067386820.1, 135 aa)
  ATP + H2O + 4 H(+)(in) = ADP + phosphate + 5 H(+)(out)
Not found in this genome: AtpE (COG0636), AtpZ (COG5336), Atp1 (COG5756), AtpR (COG5757)

Pathway or system: FoF1-type ATP synthase.
